# Folate biosynthesis - Candidatus Fermentimicrarchaeum limneticum
KEGG pathway flt00790
Organism: Candidatus Fermentimicrarchaeum limneticum (Prokaryotes > Archaea > Microcaldota > Fermentimicrarchaeum)
Projected from a reference pathway through KEGG orthologs, so not all of it need apply to this organism.
Class: Metabolism > Metabolism of cofactors and vitamins

[Reactions]
  Dihydropteroate => Dihydrofolate. ATP + Dihydropteroate + L-Glutamate <=> ADP + Orthophosphate + Dihydrofolate (R02237, EC 6.3.2.12, 6.3.2.17). Catalysed by dihydrofolate synthase / folylpolyglutamate synthase: Sv326_1125.
  Tetrahydrofolate <=> THF-L-glutamate. ATP + Tetrahydrofolate + L-Glutamate <=> ADP + Orthophosphate + THF-L-glutamate (R00942, EC 6.3.2.17). Catalysed by dihydrofolate synthase / folylpolyglutamate synthase: Sv326_1125.
  THF-polyglutamate <=> THF-polyglutamate. ATP + THF-polyglutamate(n) + L-Glutamate <=> ADP + Orthophosphate + THF-polyglutamate(n+1) (R04241, EC 6.3.2.17). Catalysed by dihydrofolate synthase / folylpolyglutamate synthase: Sv326_1125.

[Compounds on the reference map, across all species]
GTP; Tetrahydrofolate; 5-Phospho-alpha-D-ribose 1-diphosphate; 4-Hydroxybenzoate; Chorismate; Glycolaldehyde; Dihydrobiopterin; Tetrahydrobiopterin; Dihydrofolate; Folate; 4-Aminobenzoate; Sepiapterin; Dihydropteroate; 5,6,7,8-Tetrahydromethanopterin; 6-(Hydroxymethyl)-7,8-dihydropterin; 2,5-Diamino-6-(5-phospho-D-ribosylamino)pyrimidin-4(3H)-one; Pyrimidodiazepine; 7,8-Dihydrobiopterin; THF-polyglutamate; 6-Pyruvoyltetrahydropterin; 6-Lactoyl-5,6,7,8-tetrahydropterin; 6-Hydroxymethyl-7,8-dihydropterin diphosphate; 7,8-Dihydroneopterin; 7,8-Dihydroneopterin 3'-triphosphate; Formamidopyrimidine nucleoside triphosphate; 2,5-Diaminopyrimidine nucleoside triphosphate; Molybdopterin; Dihydroneopterin phosphate; Neopterin; 7,8-Dihydromethanopterin; 2,5-Diamino-6-(5'-triphosphoryl-3',4'-trihydroxy-2'-oxopentyl)-amino-4-oxopyrimidine; Biopterin; THF-L-glutamate; 4-Amino-4-deoxychorismate; 4a-Hydroxytetrahydrobiopterin; 7-Cyano-7-carbaguanine; 7-Aminomethyl-7-carbaguanine; Molybdoenzyme molybdenum cofactor; Precursor Z; Tetrahydrosarcinapterin; Adenylated molybdopterin; Guanylyl molybdenum cofactor; 6-Carboxy-5,6,7,8-tetrahydropterin; 7-Carboxy-7-carbaguanine; L-threo-Tetrahydrobiopterin; 4-(beta-D-Ribofuranosyl)aniline 5'-phosphate; N-[(7,8-Dihydropterin-6-yl)methyl]-4-(beta-D-ribofuranosyl)aniline 5'-phosphate; 7,8-Dihydroneopterin 2'-phosphate; 7,8-Dihydroneopterin 2',3'-cyclic phosphate; 5,6,7,8-Tetrahydromonapterin; 7,8-Dihydromonapterin; 7,8-Dihydroxanthopterin; 7,8-Dihydromonapterin 3'-triphosphate; 4-(beta-D-Ribofuranosyl)phenol 5'-phosphate; (8S)-3',8-Cyclo-7,8-dihydroguanosine 5'-triphosphate; Cytidylyl molybdenum cofactor; Thio-molybdenum cofactor; 6-(1'-Hydroxy-2'-oxopropyl)-tetrahydropterin

[Related pathways]
  Purine metabolism; Benzoate degradation; Phenylalanine, tyrosine and tryptophan biosynthesis; One carbon pool by folate; Methane metabolism
